Ergosterol biosynthesis in Trichophyton benhamiae CBS 112371

Class: Steroid metabolism. Proteins placed by automatic annotation (unreviewed entries).

Other members. Genes: ARB_00369 (D4AW05)
